Organism: Actinidia chinensis
Source: MapMan bin assignment (PLAZA 5.0)

Genes assigned to this bin (4):
Actinidia35174, Actinidia19541, Actinidia18846, Actinidia37705

MapMan bin: Protein biosynthesis > aminoacyl-tRNA synthetase activities > tyrosine-tRNA ligase
Identifier: 17.2.21
Parent bin: Protein biosynthesis > aminoacyl-tRNA synthetase activities
